AGORA2 Muricomes intestini DSM 29489: Valine, leucine, and isoleucine metabolism
Organism: Muricomes intestini DSM 29489
25 reactions and 16 genes.
Reactions are grouped by the subsystem they have in other AGORA2 strains.

- (R)-2,3-Dihydroxy-3-methylpentanoate + NADP+ ⇌ (R)-3-Hydroxy-3-methyl-2-oxopentanoate + H+ + NADPH in the cytoplasm. (R)-2,3-Dihydroxy-3-methylpentanoate:NADP+ oxidoreductase (EC 1.1.1.86), encoded by Muricomes_intestini_DSM_29489__.RAST.CDS.1366.
- (S)-2-Aceto-2-hydroxybutanoate ⇌ (R)-3-Hydroxy-3-methyl-2-oxopentanoate in the cytoplasm. (S)-2-Aceto-2-hydroxybutanoate isomerase (EC 1.1.1.86, 5.4.99.3), encoded by Muricomes_intestini_DSM_29489__.RAST.CDS.1366.
- 2 isobutyryl-CoA(4-) + O2 → 2 2-Methylprop-2-enoyl-CoA + 2 H2O in the cytoplasm. acyl-CoA dehydrogenase (Isobutiryl-CoA) (EC 1.3.8.1), encoded by Muricomes_intestini_DSM_29489__.RAST.CDS.827.
- (R)-2,3-Dihydroxy-3-methylbutanoate → 3-methyl-2-oxobutanoate + H2O in the cytoplasm. dihydroxy-acid dehydratase (2,3-dihydroxy-3-methylbutanoate) (EC 4.2.1.9), encoded by Muricomes_intestini_DSM_29489__.RAST.CDS.239.
- 3-Carboxy-3-hydroxy-4-methylpentanoate + CoA + H+ ⇌ 3-methyl-2-oxobutanoate + Acetyl-CoA + H2O in the cytoplasm. 3-methyl-2-oxobutanoate synthase (EC 2.3.3.13, 4.1.3.12), encoded by Muricomes_intestini_DSM_29489__.RAST.CDS.1667 or Muricomes_intestini_DSM_29489__.RAST.CDS.1414.
- 2-Oxoglutarate + L-valine ⇌ 3-methyl-2-oxobutanoate + L-glutamate in the cytoplasm. Valine Transaminase (EC 2.6.1.42, 2.6.1.6), encoded by Muricomes_intestini_DSM_29489__.RAST.CDS.2765.
- 2-Oxoglutarate + L-isoleucine ⇌ 3-methyl-2-oxopentanoate + L-glutamate in the cytoplasm. Isoleucine Transaminase (EC 2.6.1.42), encoded by Muricomes_intestini_DSM_29489__.RAST.CDS.2765.
- 3-methyl-2-oxopentanoate + CoA + NAD+ → 2-methylbutanoyl-CoA(4-) + CO2 + NADH in the cytoplasm. 2-oxoisovalerate dehydrogenase (acylating; 3-methyl-2-oxopentanoate) (EC 1.2.1.25), no gene assigned.
- 2 2-methylbutanoyl-CoA(4-) + O2 → 2 2-methylcrotonoyl-CoA(4-) + 2 H2O in the cytoplasm. (S)-2-methylbutanoyl-CoA:oxygen 2,3-oxidoreductase (EC 1.3.8.1), encoded by Muricomes_intestini_DSM_29489__.RAST.CDS.827.
- 2-Oxoglutarate + L-leucine ⇌ 4-methyl-2-oxopentanoate + L-glutamate in the cytoplasm. Leucine Transaminase (EC 2.6.1.42, 2.6.1.6, 2.6.1.67), encoded by Muricomes_intestini_DSM_29489__.RAST.CDS.2765.
- 4-methyl-2-oxopentanoate + CoA + NAD+ ⇌ CO2 + Isovaleryl-CoA + NADH in the cytoplasm. 2-oxoisovalerate dehydrogenase (acylating; 4-methyl-2-oxopentaoate) (EC 1.2.1.25), no gene assigned.
- (R)-2,3-Dihydroxy-3-methylpentanoate → 3-methyl-2-oxopentanoate + H2O in the cytoplasm. Dihydroxy-acid dehydratase (2,3-dihydroxy-3-methylpentanoate) (EC 4.2.1.9), encoded by Muricomes_intestini_DSM_29489__.RAST.CDS.239.
- 3-Carboxy-2-hydroxy-4-methylpentanoate + NAD+ ⇌ 3-Carboxy-4-methyl-2-oxopentanoate + H+ + NADH in the cytoplasm. 3-isopropylmalate dehydrogenase (EC 1.1.1.85), encoded by Muricomes_intestini_DSM_29489__.RAST.CDS.238.
- 3-Carboxy-2-hydroxy-4-methylpentanoate ⇌ 2-Isopropylmaleate + H2O in the cytoplasm. 3-isopropylmalate dehydratase (EC 4.2.1.33), encoded by Muricomes_intestini_DSM_29489__.RAST.CDS.1345 or (Muricomes_intestini_DSM_29489__.RAST.CDS.1345 and unknown gene).
- 2-Isopropylmaleate + H2O ⇌ 3-Carboxy-3-hydroxy-4-methylpentanoate in the cytoplasm. 2-isopropylmalate hydratase (EC 4.2.1.33), encoded by Muricomes_intestini_DSM_29489__.RAST.CDS.1345 or (unknown gene and Muricomes_intestini_DSM_29489__.RAST.CDS.1345).
- (R)-2,3-Dihydroxy-3-methylbutanoate + NADP+ ⇌ (S)-2-Acetolactate + H+ + NADPH in the cytoplasm. ketol-acid reductoisomerase (2,3-dihydroxy-3-methylbutanoate) (EC 1.1.1.86), encoded by Muricomes_intestini_DSM_29489__.RAST.CDS.1366.
- (S)-2-Acetolactate + Thiamine diphosphate ⇌ Hydroxy ethyl Thiamin diphosphate + Pyruvate in the cytoplasm. 2-Acetolactate pyruvate-lyase (carboxylating) (EC 2.2.1.6), encoded by (Muricomes_intestini_DSM_29489__.RAST.CDS.240 or Muricomes_intestini_DSM_29489__.RAST.CDS.3467) and (Muricomes_intestini_DSM_29489__.RAST.CDS.3468 or Muricomes_intestini_DSM_29489__.RAST.CDS.1367).
- 2-Oxobutanoate + Hydroxy ethyl Thiamin diphosphate ⇌ (S)-2-Aceto-2-hydroxybutanoate + Thiamine diphosphate in the cytoplasm. (S)-2-Aceto-2-hydroxybutanoate pyruvate-lyase (carboxylating) (EC 2.2.1.6), encoded by (Muricomes_intestini_DSM_29489__.RAST.CDS.1367 or Muricomes_intestini_DSM_29489__.RAST.CDS.3468) and (Muricomes_intestini_DSM_29489__.RAST.CDS.3467 or Muricomes_intestini_DSM_29489__.RAST.CDS.240).
- H+ + Pyruvate + Thiamine diphosphate → CO2 + Hydroxy ethyl Thiamin diphosphate in the cytoplasm. pyruvatethiamin diphosphate acetaldehydetransferase (EC 2.2.1.6), encoded by (Muricomes_intestini_DSM_29489__.RAST.CDS.3468 or Muricomes_intestini_DSM_29489__.RAST.CDS.1367) and (Muricomes_intestini_DSM_29489__.RAST.CDS.240 or Muricomes_intestini_DSM_29489__.RAST.CDS.3467).
- (S)-2-Acetolactate ⇌ 2-Oxo-3-hydroxyisovalerate in the cytoplasm. (S)-2-Acetolactate isomerase (EC 5.4.99.3, 1.1.1.86), encoded by Muricomes_intestini_DSM_29489__.RAST.CDS.1366.
- (R)-2,3-Dihydroxy-3-methylbutanoate + NADP+ ⇌ 2-Oxo-3-hydroxyisovalerate + H+ + NADPH in the cytoplasm. ketol-acid reductoisomerase (2,3-dihydroxy-3-methylbutanoate) (EC 1.1.1.86), encoded by Muricomes_intestini_DSM_29489__.RAST.CDS.1366.
- 2-methylacetoacetyl-CoA(4-) + CoA → Acetyl-CoA + Propanoyl-CoA in the cytoplasm. 2-Methylacetyl-CoA thiolase (EC 2.3.1.16), encoded by Muricomes_intestini_DSM_29489__.RAST.CDS.652 or Muricomes_intestini_DSM_29489__.RAST.CDS.2416.
- 2-methyl-3-oxopropanoate + CoA + NAD+ → CO2 + NADH + Propanoyl-CoA in the cytoplasm. methylmalonate-semialdehyde dehydrogenase (EC 1.2.1.27), encoded by Muricomes_intestini_DSM_29489__.RAST.CDS.879.
- CoA + NAD+ + Propanal → H+ + NADH + Propanoyl-CoA in the cytoplasm. methylmalonate-semialdehyde dehydrogenase (propanol) (EC 1.2.1.27), encoded by Muricomes_intestini_DSM_29489__.RAST.CDS.741.
- CoA + 3-oxopropanoate + NAD+ → Acetyl-CoA + CO2 + NADH in the cytoplasm. methylmalonate-semialdehyde dehydrogenase (malonic semialdehyde) (EC 1.2.1.27), encoded by Muricomes_intestini_DSM_29489__.RAST.CDS.879.

Genes: Muricomes_intestini_DSM_29489__.RAST.CDS.1366, Muricomes_intestini_DSM_29489__.RAST.CDS.1667, Muricomes_intestini_DSM_29489__.RAST.CDS.1414, Muricomes_intestini_DSM_29489__.RAST.CDS.1367, Muricomes_intestini_DSM_29489__.RAST.CDS.3468, Muricomes_intestini_DSM_29489__.RAST.CDS.3467, Muricomes_intestini_DSM_29489__.RAST.CDS.240, Muricomes_intestini_DSM_29489__.RAST.CDS.827, Muricomes_intestini_DSM_29489__.RAST.CDS.239, Muricomes_intestini_DSM_29489__.RAST.CDS.2765, Muricomes_intestini_DSM_29489__.RAST.CDS.238, Muricomes_intestini_DSM_29489__.RAST.CDS.1345, Muricomes_intestini_DSM_29489__.RAST.CDS.652, Muricomes_intestini_DSM_29489__.RAST.CDS.2416, Muricomes_intestini_DSM_29489__.RAST.CDS.879, Muricomes_intestini_DSM_29489__.RAST.CDS.741